Phospholipid metabolism in Raineya orbicola

Class: Lipid metabolism. Proteins placed by automatic annotation (unreviewed entries).

Member: acyl phosphate:glycerol-3-phosphate acyltransferase (EC 2.3.1.275). Genes: plsY (Rain11_1516, A0A2N3IEX4)
  an acyl phosphate + sn-glycerol 3-phosphate = a 1-acyl-sn-glycero-3-phosphate + phosphate [RHEA:34075]
Member: phosphate acyltransferase (EC 2.3.1.274). Genes: plsX (Rain11_0893, A0A2N3IIC3)
  a fatty acyl-[ACP] + phosphate = an acyl phosphate + holo-[ACP] [RHEA:42292]
